Target: MIR7-3HG
Organism: Homo sapiens
Evidence: text mining, prediction, high-throughput screens or automatic expansion of pathway diagrams; not curated as such by hand
Identifier: Q8N6C7
Protein name: Putative uncharacterized protein encoded by MIR7-3HG

Text-mined or predicted regulation:
1. Transcription factors without a cited paper, each regulates transcription of MIR7-3HG: CTCF, EGR1, ETS1, FOS, FOXA1, FOXP1, HNF4A, SOX2, STAT1 [PAZAR, DoRothEA confidence D]; REST, SIN3A [ENCODE-proximal]